EMBL GEMs Rubritepida flocculans DSM 14296: Valine, leucine and isoleucine degradation
Organism: Rubritepida flocculans DSM 14296
3 reactions and 2 genes.
The model file names no subsystems; reactions are grouped by the subsystem or pathway that their identifiers have in BiGG, VMH, KEGG or MetaCyc, so a group may be only a fragment of its pathway.

reaction | equation | compartment | EC | gene rule | PMID
2 Methylprop 2 enoyl CoA  2 Methylbut 2 enoyl CoA | H2O + Trans-2-Methylbut-2-enoyl-CoA <=> (S)-3-Hydroxy-2-methylbutyryl-CoA | cytosol | 4.2.1.17 | WP_027284310.1 | -
3 hydroxyacyl CoA dehydrogenase  2 Methylacetoacetyl CoA | Nicotinamide adenine dinucleotide + (S)-3-Hydroxy-2-methylbutyryl-CoA <=> H+ + Nicotinamide adenine dinucleotide - reduced + 2-Methyl-3-acetoacetyl-CoA | cytosol | 1.1.1.35 | - | -
2-Methylacetyl-CoA thiolase | Coenzyme A + 2-Methyl-3-acetoacetyl-CoA => Acetyl-CoA + Propanoyl-CoA | cytosol | 2.3.1.9 | WP_027283736.1 | -